# RAP2.4 targets

Organism: Arabidopsis thaliana
Source: PlantRegMap
Method: promoter scan with the factor's binding motif, no further support

Genes with the motif in their promoter (378):
ACA4, ACAT2, AE7, AGC1.5, AHP2, AKRP, APC1, ARCK1, ARI10, ASF1B, ASHR2, AT1G01350, AT1G01910, AT1G01920, AT1G01970, AT1G02180, AT1G02190, AT1G03720, AT1G06002, AT1G06630, AT1G06750, AT1G11125, AT1G14930, AT1G15420, AT1G15830,
AT1G16025, AT1G19160, AT1G19310, AT1G20270, AT1G21560, AT1G21680, AT1G21770, AT1G23140, AT1G23830, AT1G24600, AT1G28650, AT1G29270, AT1G29355, AT1G29720, AT1G30690, AT1G31730, AT1G32290, AT1G33790, AT1G33860, AT1G35610, AT1G36070, AT1G36095, AT1G36675, AT1G37162, AT1G43910,
AT1G45165, AT1G47497, AT1G51172, AT1G51330, AT1G52710, AT1G52720, AT1G53540, AT1G53780, AT1G53785, AT1G55000, AT1G55340, AT1G55880, AT1G55890, AT1G63540, AT1G65032, AT1G67328, AT1G67790, AT1G68300, AT1G71528, AT1G73602, AT1G74390, AT1G74400, AT1G76185, AT1G77010, AT1G77880,
AT1G79540, AT1G80470, AT1G80745, AT2G01790, AT2G06002, AT2G07692, AT2G07738, AT2G07743, AT2G07795, AT2G09388, AT2G11462, AT2G12461, AT2G13422, AT2G13440, AT2G13547, AT2G15042, AT2G16015, AT2G16019, AT2G16020, AT2G17340, AT2G17670, AT2G19630, AT2G20805, AT2G27480, AT2G29520,
AT2G29679, AT2G31410, AT2G31945, AT2G34930, AT2G35260, AT2G38430, AT2G39020, AT2G40560, AT2G42560, AT2G42650, AT2G44175, AT2G45930, AT3G02065, AT3G03230, AT3G04040, AT3G04270, AT3G05440, AT3G06450, AT3G06455, AT3G08740, AT3G09040, AT3G09050, AT3G09110, AT3G09620, AT3G10060,
AT3G11165, AT3G11591, AT3G11930, AT3G12340, AT3G12502, AT3G13229, AT3G13230, AT3G14480, AT3G18120, AT3G18291, AT3G18295, AT3G19630, AT3G19970, AT3G20430, AT3G21210, AT3G22121, AT3G23950, AT3G23970, AT3G24216, AT3G25490, AT3G26240, AT3G26930, AT3G27130, AT3G27865, AT3G28321,
AT3G29800, AT3G32896, AT3G36659, AT3G42385, AT3G43291, AT3G44070, AT3G44091, AT3G44620, AT3G44755, AT3G48120, AT3G48620, AT3G50190, AT3G50400, AT3G56730, AT3G57060, AT3G57062, AT3G57630, AT3G58270, AT3G59450, AT3G60270, AT3G62810, AT4G01310, AT4G01570, AT4G03175, AT4G03180,
AT4G04221, AT4G04223, AT4G07408, AT4G07786, AT4G09587, AT4G09920, AT4G10550, AT4G10845, AT4G11440, AT4G11800, AT4G11911, AT4G12005, AT4G12540, AT4G14730, AT4G14820, AT4G19550, AT4G24440, AT4G26540, AT4G27350, AT4G27740, AT4G28706, AT4G29440, AT4G30600, AT4G31110, AT4G31470,
AT4G31875, AT4G32250, AT4G32600, AT4G33940, AT4G36510, AT4G38545, AT4G38550, AT4G38940, AT4G39580, AT4G39590, AT5G01070, AT5G01280, AT5G01670, AT5G02650, AT5G03030, AT5G07760, AT5G09760, AT5G10890, AT5G13560, AT5G16990, AT5G18470, AT5G18760, AT5G18770, AT5G19440, AT5G22700,
AT5G22870, AT5G24155, AT5G24760, AT5G25070, AT5G25080, AT5G26710, AT5G28830, AT5G30341, AT5G30495, AT5G35830, AT5G35890, AT5G37440, AT5G37750, AT5G38130, AT5G38520, AT5G39630, AT5G39640, AT5G42090, AT5G42635, AT5G43670, AT5G45790, AT5G48655, AT5G48760, AT5G49665, AT5G52070,
AT5G52580, AT5G54020, AT5G54210, AT5G55508, AT5G58210, AT5G63200, AT5G63350, AT5G63370, AT5G63820, AT5G63830, AT5G64735, AT5G66755, ATCG00230, AtIPCS3, ATMG01070, ATMG01300, ATMG01320, ATP-PRT1, ATS, ATSTE24, B120, BAM6, BBX8, BGLU43, BPC3,
CAT6, CDC6, ChlAKR, CHX3, CIPK18, CLE14, CNGC10, CP31B, CYP705A13, CYP96A9, DAC, DBR1, DHAR1, DRB4, EDA10, EIF3C, EIP9, EMB2786, ENODL19, EXO84B, FAD7, FDM3, FH8, FLOT1, FOLT1,
FRA1, FRI, FT, FZF, GAMMA CA1, GAPC1, GIK, GR-RBP6, HAL3A, HDA9, HFR1, HKL3, HPR3, HSFA9, ILL5, IPK2BETA, IPT2, KIWI, KNAT5, LAC16, LCD1, LLG1, LOG1, LRB1, LSU1,
MEE49, MEF21, MIR157d, MIR849, MLO3, MORF4, NAC023, NAC089, NAR1, NATA1, NDB4, NF-YB11, NF-YC7, NIR1, OMR1, OPR2, PDF2.5, PDIL1-5, PERK6, PEX10, PHS1, PP2-B15, PPAN, PPK1, PRORP2,
PTR6, SBP3, SBT3.5, SDH1-1, SECE1, SHOT1, SIR, SIRB, SQE6, SR30, SR45, ST2B, STP6, SWEET9, SWP, TET12, TEX1, TPI, UBC14, UBP20, UBQ7, UCL1, UDG4, VLN2, VMA10,
VPS20.2, VSR5, XIC

Transcription factor gene: AT1G78080
Family: ERF
Product: uncharacterized protein
